NAD(+) biosynthesis in Mycobacterium dioxanotrophicus

Class: Cofactor biosynthesis. Proteins placed by automatic annotation (unreviewed entries).

Sub-pathway: iminoaspartate from L-aspartate (oxidase route)
Step 1 of 1: L-aspartate oxidase (EC 1.4.3.16). Genes: BTO20_17920 (A0A1Y0C4R6)
  L-aspartate + O2 = iminosuccinate + H2O2 [RHEA:25876]

Sub-pathway: nicotinate D-ribonucleotide from nicotinate
Step 1 of 1: nicotinate phosphoribosyltransferase (EC 6.3.4.21). Genes: BTO20_09995 (A0A1Y0C122)
  5-phospho-alpha-D-ribose 1-diphosphate + nicotinate + ATP + H2O = nicotinate beta-D-ribonucleotide + ADP + phosphate + diphosphate [RHEA:36163]

Sub-pathway: nicotinate D-ribonucleotide from quinolinate
Step 1 of 1: nicotinate-nucleotide diphosphorylase (carboxylating) (EC 2.4.2.19). Genes: BTO20_17915 (A0A1Y0CEI7)
  nicotinate beta-D-ribonucleotide + CO2 + diphosphate = quinolinate + 5-phospho-alpha-D-ribose 1-diphosphate + 2 H(+) [RHEA:12733]

Sub-pathway: deamido-NAD(+) from nicotinate D-ribonucleotide
Step 1 of 1: nicotinate-nucleotide adenylyltransferase (EC 2.7.7.18). Genes: nadD (BTO20_12020, A0A1Y0C226)
  nicotinate beta-D-ribonucleotide + ATP + H(+) = deamido-NAD(+) + diphosphate [RHEA:22860]

Sub-pathway: NAD(+) from deamido-NAD(+) (L-Gln route)
Step 1 of 1: NAD(+) synthase (glutamine-hydrolyzing) (EC 6.3.5.1). Genes: nadE (BTO20_11990, A0A1Y0CF49)
  deamido-NAD(+) + L-glutamine + ATP + H2O = L-glutamate + AMP + diphosphate + NAD(+) + H(+) [RHEA:24384]

Not placed at a step:
Other members. Genes: BTO20_17925 (A0A1Y0C504)
